Organism: Balaenoptera musculus. Proteins placed by automatic annotation (unreviewed entries).

Member: protein-synthesizing GTPase (EC 3.6.5.3). Genes: GFM1 (A0A8B8X8D6)
  GTP + H2O = GDP + phosphate + H(+) [RHEA:19669]

Pathway: polypeptide chain elongation (protein biosynthesis) in Balaenoptera musculus.
